Organism: Glycine max
Source: MapMan bin assignment (PLAZA 5.0)

Kleisin-like bridging component (3):
LOC100781485 LOC100792117 LOC100817716

Ubiquitin ligase component (1):
- LOC100803479 (non-structural maintenance of chromosomes element 1 homolog)

Component (2):
- LOC100798069 (melanoma-associated antigen F1)
- LOC100813502 (melanoma-associated antigen 10-like)

MapMan bin: DNA damage response > homologous recombination repair (HR) > Smc5-Smc6 complex > NSE1-NSE3-NSE4 subcomplex
Identifier: 14.3.6.2
Parent bin: DNA damage response > homologous recombination repair (HR) > Smc5-Smc6 complex
Child terms with annotated genes: DNA damage response > homologous recombination repair (HR) > Smc5-Smc6 complex > NSE1-NSE3-NSE4 subcomplex > Kleisin-like bridging component NSE4 (3); DNA damage response > homologous recombination repair (HR) > Smc5-Smc6 complex > NSE1-NSE3-NSE4 subcomplex > ubiquitin ligase component NSE1 (1); DNA damage response > homologous recombination repair (HR) > Smc5-Smc6 complex > NSE1-NSE3-NSE4 subcomplex > component NSE3 (2)
